Purine nucleoside salvage in Heterorhabditis bacteriophora

Class: Purine metabolism. Proteins placed by automatic annotation (unreviewed entries).

Member: purine-nucleoside phosphorylase (EC 2.4.2.1). Genes: A0A1I7WN27
  guanosine + phosphate = alpha-D-ribose 1-phosphate + guanine [RHEA:13233]
  inosine + phosphate = alpha-D-ribose 1-phosphate + hypoxanthine [RHEA:27646]
  2'-deoxyinosine + phosphate = 2-deoxy-alpha-D-ribose 1-phosphate + hypoxanthine [RHEA:27750]
  2'-deoxyguanosine + phosphate = 2-deoxy-alpha-D-ribose 1-phosphate + guanine [RHEA:27738]
